Methane metabolism - Bilophila wadsworthia
KEGG pathway bws00680
Organism: Bilophila wadsworthia (Prokaryotes > Bacteria > Thermodesulfobacteriota > Bilophila)
Projected from a reference pathway through KEGG orthologs, so not all of it need apply to this organism.
Only part of this genome's gene assignments is listed here.
Class: Metabolism > Energy metabolism

[Reactions]
  Glycine => L-Serine. 5,10-Methylenetetrahydrofolate + Glycine + H2O <=> Tetrahydrofolate + L-Serine (R00945, EC 2.1.2.1). Catalysed by glycine hydroxymethyltransferase: WCP94_002502.
  Coenzyme M 7-mercaptoheptanoylthreonine-phosphate heterodisulfide => Coenzyme B + Coenzyme M. Coenzyme B + Coenzyme M + 2 Oxidized ferredoxin <=> Coenzyme M 7-mercaptoheptanoylthreonine-phosphate heterodisulfide + 2 Reduced ferredoxin + 2 H+ (R11931, EC 1.8.7.3). Catalysed by heterodisulfide reductase subunit A2: WCP94_001529.
  Coenzyme M 7-mercaptoheptanoylthreonine-phosphate heterodisulfide => Coenzyme B + Coenzyme M. Coenzyme B + Coenzyme M + 2 Coenzyme F420 + 2 Reduced ferredoxin + 2 H+ <=> Coenzyme M 7-mercaptoheptanoylthreonine-phosphate heterodisulfide + 2 Reduced coenzyme F420 + 2 Oxidized ferredoxin (R11928, EC 1.8.98.4). Catalysed by heterodisulfide reductase subunit A2: WCP94_001529.
  Coenzyme M 7-mercaptoheptanoylthreonine-phosphate heterodisulfide => Coenzyme B + Coenzyme M. Coenzyme B + Coenzyme M + 2 Reduced ferredoxin + 2 H+ <=> Coenzyme M 7-mercaptoheptanoylthreonine-phosphate heterodisulfide + 2 Oxidized ferredoxin + 2 Hydrogen (R11943, EC 1.8.98.5). Catalysed by heterodisulfide reductase subunit A2: WCP94_001529.
  Coenzyme M 7-mercaptoheptanoylthreonine-phosphate heterodisulfide => Coenzyme B + Coenzyme M. Coenzyme B + Coenzyme M + 2 Reduced ferredoxin + 2 CO2 + 2 H+ <=> Coenzyme M 7-mercaptoheptanoylthreonine-phosphate heterodisulfide + 2 Oxidized ferredoxin + 2 Formate (R11944, EC 1.8.98.6). Catalysed by heterodisulfide reductase subunit A2: WCP94_001529.
  Acetate <=> Acetyl phosphate. ATP + Acetate <=> ADP + Acetyl phosphate (R00315, EC 2.7.2.1). Catalysed by acetate kinase: WCP94_003572.
  3-Phospho-D-glycerate => 3-Phosphonooxypyruvate. 3-Phospho-D-glycerate + NAD+ <=> 3-Phosphonooxypyruvate + NADH + H+ (R01513, EC 1.1.1.95). Catalysed by D-3-phosphoglycerate dehydrogenase / 2-oxoglutarate reductase: WCP94_002862.
  L-Serine => 5,10-Methylenetetrahydromethanopterin. L-Serine + 5,6,7,8-Tetrahydromethanopterin <=> 5,10-Methylenetetrahydromethanopterin + Glycine + H2O (R09099, EC 2.1.2.1). Catalysed by glycine hydroxymethyltransferase: WCP94_002502.
